One subsystem of EMBL GEMs Desulfitobacterium dehalogenans ATCC 51507, a genome-scale metabolic model of Desulfitobacterium dehalogenans ATCC 51507: 31 reactions and 22 genes.
The model file names no subsystems; reactions are grouped by the subsystem or pathway that their identifiers have in BiGG, VMH, KEGG or MetaCyc, so a group may be only a fragment of its pathway.

- Calcium [cytosol] + Sodium [periplasm] <-> Sodium [cytosol] + Calcium [periplasm]. Calcium / sodium antiporter (1:1), encoded by WP_014795485.1.
- H+ [cytosol] + 2 Chloride [periplasm] -> 2 Chloride [cytosol] + H+ [periplasm]. Chloride transport out via proton antiport (2:1) (periplasm), no gene assigned.
- Reduced FMN + Methanesulfonate + O2 -> Formaldehyde + FMN + H+ + H2O + Sulfite in the cytosol. FMNH2-dependent monooxygenase (methanesulfonate) (EC 1.14.14.5), no gene assigned.
- ATP [cytosol] + H2O [cytosol] + Fe-enterobactin [periplasm] -> ADP [cytosol] + Fe-enterobactin [cytosol] + H+ [cytosol] + Phosphate [cytosol]. Fe-enterobactin transport via ABC system (periplasm) (EC 3.6.3.34), no gene assigned.
- 2 Fe-enterobactin + Reduced FMN -> 2 Enterochelin + 2 Fe2+ + FMN + 2 H+ in the cytosol. Fe-enterobactin reduction (Fe(III)-unloading), no gene assigned.
- Fe2+ [cytosol] + H+ [periplasm] -> H+ [cytosol] + Fe2+ [periplasm]. Iron (Fe+2) transport out via proton antiport (periplasm), encoded by WP_014793747.1.
- ATP [cytosol] + H2O [cytosol] + Fe2+ [periplasm] -> ADP [cytosol] + Fe2+ [cytosol] + H+ [cytosol] + Phosphate [cytosol]. Iron (II) transport via ABC system (periplasm), encoded by WP_014793217.1 or WP_014795387.1.
- Fe2+ [periplasm] -> Fe2+ [cytosol]. Iron (+2) transport in via permease (no H+), encoded by WP_014793991.1.
- Enterochelin [periplasm] + H+ [periplasm] -> H+ [cytosol] + Enterochelin [extracellular space]. Enterochelin transport (secretion periplasm), no gene assigned.
- H+ [periplasm] + Potassium [periplasm] -> H+ [cytosol] + Potassium [cytosol]. Potassium transport in via proton symport (periplasm), encoded by WP_014794177.1 or (WP_014793122.1 and WP_014794177.1) or (WP_014794175.1 and WP_014794177.1) or (WP_014793122.1 and WP_014794175.1 and WP_014794177.1).
- ATP [cytosol] + H2O [cytosol] + Magnesium [periplasm] -> ADP [cytosol] + H+ [cytosol] + Magnesium [cytosol] + Phosphate [cytosol]. Magnesium (Mg+2) ABC transporter (ubtake, periplasm) (EC 3.6.3.2), encoded by WP_014793775.1 or WP_014793957.1.
- ATP [cytosol] + H2O [cytosol] + Molybdate [periplasm] -> ADP [cytosol] + H+ [cytosol] + Molybdate [cytosol] + Phosphate [cytosol]. Molybdate transport via ABC system (periplasm) (EC 3.6.3.29), encoded by WP_014795247.1 and WP_014795248.1 and WP_014795249.1 and WP_014795250.1.
- Sodium [cytosol] + 2 H+ [periplasm] -> 2 H+ [cytosol] + Sodium [periplasm]. Sodium proton antiporter (H:NA is 2) (periplasm), encoded by WP_014794626.1.
- Ammonium [periplasm] <-> Ammonium [cytosol]. Ammonia reversible transport (periplasm), spontaneous (no gene).
- H+ [periplasm] + Phosphate [periplasm] <-> H+ [cytosol] + Phosphate [cytosol]. Phosphate reversible transport via symport (periplasm), encoded by WP_014795477.1.
- ATP [cytosol] + H2O [cytosol] + Sulfate [periplasm] -> ADP [cytosol] + H+ [cytosol] + Phosphate [cytosol] + Sulfate [cytosol]. Sulfate transport via ABC system (periplasm) (EC 3.6.3.25), encoded by WP_014795247.1 and WP_014795248.1 and WP_014795249.1 and WP_014795250.1.
- ATP [cytosol] + H2O [cytosol] + Thiosulfate [periplasm] -> ADP [cytosol] + H+ [cytosol] + Phosphate [cytosol] + Thiosulfate [cytosol]. Thiosulfate transport via ABC system (periplasm) (EC 3.6.3.25), encoded by WP_014795247.1 and WP_014795248.1 and WP_014795249.1 and WP_014795250.1.
- Cadmium [cytosol] + H+ [periplasm] -> H+ [cytosol] + Cadmium [periplasm]. Cadmium (Cd+2) transport out via proton antiport (periplasm), encoded by WP_014793747.1.
- Cadmium [periplasm] -> Cadmium [cytosol]. Cadmium (+2) transport in via permease (no H+), encoded by WP_014793991.1.
- ATP [cytosol] + Co2+ [cytosol] + H2O [cytosol] -> ADP [cytosol] + H+ [cytosol] + Phosphate [cytosol] + Co2+ [periplasm]. Cobalt (Co+2) ABC transporter (periplasm), encoded by WP_014793718.1.
- Co2+ [periplasm] -> Co2+ [cytosol]. Cobalt transport in via permease (no H+), encoded by WP_014793991.1.
- Co2+ [cytosol] + H+ [periplasm] -> H+ [cytosol] + Co2+ [periplasm]. Cobalt (Co+2) transport out via proton antiport (periplasm), encoded by WP_014793747.1.
- ATP [cytosol] + Cu2+ [cytosol] + H2O [cytosol] -> ADP [cytosol] + H+ [cytosol] + Phosphate [cytosol] + Cu2+ [periplasm]. Copper (Cu+2) ABC transporter (periplasm) (EC 3.6.3.4), encoded by WP_014794898.1.
- Cu2+ [periplasm] -> Cu2+ [cytosol]. Copper transport in via permease (no H+), encoded by WP_014793991.1.
- Mn2+ [cytosol] + H+ [periplasm] -> H+ [cytosol] + Mn2+ [periplasm]. Manganese (Mn+2) transport out via proton antiport (periplasm), encoded by WP_014793747.1.
- Mn2+ [periplasm] -> Mn2+ [cytosol]. Manganese transport in via permease (no H+), encoded by WP_014793991.1.
- Nickel [cytosol] + H+ [periplasm] -> H+ [cytosol] + Nickel [periplasm]. Nickle (Ni+2) transport out via proton antiport (periplasm), encoded by WP_014793747.1.
- ATP [cytosol] + H2O [cytosol] + Nickel [periplasm] -> ADP [cytosol] + H+ [cytosol] + Nickel [cytosol] + Phosphate [cytosol]. Nickel transport via ABC system (uptake, periplasm) (EC 3.6.3.24), encoded by WP_014793431.1 and WP_014793432.1 and WP_014793433.1.
- ATP [cytosol] + H2O [cytosol] + Zinc [cytosol] -> ADP [cytosol] + H+ [cytosol] + Phosphate [cytosol] + Zinc [periplasm]. Zinc (Zn+2) ABC transporter, efflux (periplasm) (EC 3.6.3.5), encoded by WP_014792738.1.
- Zinc [periplasm] -> Zinc [cytosol]. Zinc transport in via permease (no H+), encoded by WP_014793991.1.
- Zinc [cytosol] + H+ [periplasm] -> H+ [cytosol] + Zinc [periplasm]. Zinc (Zn+2) transport out via proton antiport (periplasm), encoded by WP_014793747.1.

Genes: WP_014795485.1, WP_014793747.1, WP_014793991.1, WP_014793718.1, WP_014794898.1, WP_014793217.1, WP_014795387.1, WP_014794177.1, WP_014793122.1, WP_014794175.1, WP_014793775.1, WP_014793957.1, WP_014795247.1, WP_014795248.1, WP_014795249.1, WP_014795250.1, WP_014794626.1, WP_014793431.1, WP_014793432.1, WP_014793433.1, WP_014795477.1, WP_014792738.1

Subsystem: Inorganic Ion Transport and Metabolism